EMBL GEMs Sporomusa ovata DSM 2662: Purine and Pyrimidine Biosynthesis
Organism: Sporomusa ovata DSM 2662
24 reactions and 24 genes.
The model file names no subsystems; reactions are grouped by the subsystem or pathway that their identifiers have in BiGG, VMH, KEGG or MetaCyc, so a group may be only a fragment of its pathway.

1. Adenylosuccinate synthase (ADSS), EC 6.3.4.4
   L-Aspartate + GTP + IMP -> N6-(1,2-Dicarboxyethyl)-AMP + GDP + 2 H+ + Phosphate  (cytosol)
   Genes: WP_021168257.1

2. Adenylsuccinate lyase (ADSL1r), EC 4.3.2.2
   N6-(1,2-Dicarboxyethyl)-AMP <-> AMP + Fumarate  (cytosol)
   Genes: WP_021169752.1

3. Adenylosuccinate lyase (ADSL2r), EC 4.3.2.2
   (S)-2-[5-Amino-1-(5-phospho-D-ribosyl)imidazole-4-carboxamido]succinate <-> 5-Amino-1-(5-Phospho-D-ribosyl)imidazole-4-carboxamide + Fumarate  (cytosol)
   Genes: WP_021169752.1

4. Phosphoribosylaminoimidazolecarboxamide formyltransferase (AICART), EC 2.1.2.3
   10-Formyltetrahydrofolate + 5-Amino-1-(5-Phospho-D-ribosyl)imidazole-4-carboxamide <-> 5-Formamido-1-(5-phospho-D-ribosyl)imidazole-4-carboxamide + 5,6,7,8-Tetrahydrofolate  (cytosol)
   Genes: WP_021166895.1 or WP_028971611.1

5. IMP cyclohydrolase (IMPC), EC 3.5.4.10
   H2O + IMP <-> 5-Formamido-1-(5-phospho-D-ribosyl)imidazole-4-carboxamide  (cytosol)
   Genes: WP_021166895.1 or WP_028971611.1

6. Phosphoribosylglycinamide formyltransferase (GARFT), EC 2.1.2.2
   10-Formyltetrahydrofolate + N1-(5-Phospho-D-ribosyl)glycinamide <-> N2-Formyl-N1-(5-phospho-D-ribosyl)glycinamide + H+ + 5,6,7,8-Tetrahydrofolate  (cytosol)
   Genes: WP_021166894.1

7. Phosphoribosylformylglycinamidine synthase (PRFGS), EC 6.3.5.3
   ATP + N2-Formyl-N1-(5-phospho-D-ribosyl)glycinamide + L-Glutamine + H2O -> ADP + 2-(Formamido)-N1-(5-phospho-D-ribosyl)acetamidine + L-Glutamate + H+ + Phosphate  (cytosol)
   Genes: WP_028971590.1

8. Phosphoribosylaminoimidazole synthase (PRAIS), EC 6.3.3.1
   ATP + 2-(Formamido)-N1-(5-phospho-D-ribosyl)acetamidine -> ADP + 5-amino-1-(5-phospho-D-ribosyl)imidazole + 2 H+ + Phosphate  (cytosol)
   Genes: WP_021166893.1

9. Phosphoribosylaminoimidazole carboxylase (AIRC2), EC 6.3.4.18
   5-amino-1-(5-phospho-D-ribosyl)imidazole + ATP + Bicarbonate -> 5-phosphoribosyl-5-carboxyaminoimidazole + ADP + H+ + Phosphate  (cytosol)
   Genes: WP_028971657.1

10. Phosphoribosylaminoimidazole carboxylase (mutase rxn) (AIRC3), EC 5.4.99.18
   5-amino-1-(5-phospho-D-ribosyl)imidazole-4-carboxylate <-> 5-phosphoribosyl-5-carboxyaminoimidazole  (cytosol)
   Genes: WP_028971657.1

11. Aspartate carbamoyltransferase (ASPCT), EC 2.1.3.2
   L-Aspartate + Carbamoyl phosphate -> N-Carbamoyl-L-aspartate + H+ + Phosphate  (cytosol)
   Genes: WP_021171476.1

12. Dihydroorotase (DHORTS), EC 3.5.2.3
   (S)-Dihydroorotate + H2O <-> N-Carbamoyl-L-aspartate + H+  (cytosol)
   Genes: WP_021170363.1 or WP_021171475.1

13. CTP synthase (glutamine) (CTPS2), EC 6.3.4.2
   ATP + L-Glutamine + H2O + UTP -> ADP + CTP + L-Glutamate + 2 H+ + Phosphate  (cytosol)
   Genes: WP_021168586.1

14. Dihydroorotic acid (menaquinone-8) (DHORD5)
   (S)-Dihydroorotate + Menaquinone 8 -> Menaquinol 8 + Orotate  (cytosol)
   Genes: WP_021171471.1 and WP_021171472.1

15. Orotate phosphoribosyltransferase (ORPT), EC 2.4.2.10
   Orotidine 5'-phosphate + Diphosphate <-> Orotate + 5-Phospho-alpha-D-ribose 1-diphosphate  (cytosol)
   Genes: WP_021171469.1

16. Glutamine phosphoribosyldiphosphate amidotransferase (GLUPRT), EC 2.4.2.14
   L-Glutamine + H2O + 5-Phospho-alpha-D-ribose 1-diphosphate -> L-Glutamate + Diphosphate + 5-Phospho-beta-D-ribosylamine  (cytosol)
   Genes: WP_021166892.1

17. Phosphoribosylglycinamide synthase (PRAGSr), EC 6.3.4.13
   ATP + Glycine + 5-Phospho-beta-D-ribosylamine <-> ADP + N1-(5-Phospho-D-ribosyl)glycinamide + H+ + Phosphate  (cytosol)
   Genes: WP_021171395.1

18. Dihydoorotic acid dehydrogenase  irreversible (DHORDi), EC 1.3.99.11
   (S)-Dihydroorotate + O2 -> Hydrogen peroxide + Orotate  (cytosol)
   Genes: WP_021171471.1 and WP_021171472.1

19. IMP dehydrogenase (IMPD), EC 1.1.1.205
   H2O + IMP + NAD+ -> H+ + NADH + Xanthosine 5'-phosphate  (cytosol)
   Genes: WP_021168132.1 or WP_021170519.1

20. GMP synthase (GMPS), EC 6.3.5.2
   ATP + Ammonium + Xanthosine 5'-phosphate -> AMP + GMP + 2 H+ + Diphosphate  (cytosol)
   Genes: WP_021166813.1

21. Guanylate kinase  GMPdATP (GK2), EC 2.7.4.8
   DATP + GMP <-> DADP + GDP  (cytosol)
   Genes: WP_021170573.1

22. GMP synthase (GMPS2), EC 6.3.5.2
   ATP + L-Glutamine + H2O + Xanthosine 5'-phosphate -> AMP + L-Glutamate + GMP + 2 H+ + Diphosphate  (cytosol)
   Genes: WP_021166813.1

23. Orotidine-5'-phosphate decarboxylase (OMPDC), EC 4.1.1.23
   H+ + Orotidine 5'-phosphate -> CO2 + UMP  (cytosol)
   Genes: WP_021170362.1 or WP_051171827.1

24. Phosphoribosylaminoimidazolesuccinocarboxamide synthase (PRASCSi), EC 6.3.2.6
   5-amino-1-(5-phospho-D-ribosyl)imidazole-4-carboxylate + L-Aspartate + ATP -> (S)-2-[5-Amino-1-(5-phospho-D-ribosyl)imidazole-4-carboxamido]succinate + ADP + H+ + Phosphate  (cytosol)
   Genes: WP_021166891.1